MAPK signaling pathway - Pseudophryne corroboree (corroboree frog)
KEGG pathway pcob04010
Organism: Pseudophryne corroboree (corroboree frog) (Eukaryotes > Animals > Amphibians > Anura)
Projected from a reference pathway through KEGG orthologs, so not all of it need apply to this organism.
Class: Environmental Information Processing > Signal transduction

The mitogen-activated protein kinase (MAPK) cascade is a highly conserved module that is involved in various cellular functions, including cell proliferation, differentiation and migration. Mammals express at least four distinctly regulated groups of MAPKs, extracellular signal-related kinases (ERK)-1/2, Jun amino-terminal kinases (JNK1/2/3), p38 proteins (p38alpha/beta/gamma/delta) and ERK5, that are activated by specific MAPKKs: MEK1/2 for ERK1/2, MKK3/6 for the p38, MKK4/7 (JNKK1/2) for the JNKs, and MEK5 for ERK5. Each MAPKK, however, can be activated by more than one MAPKKK, increasing the complexity and diversity of MAPK signalling. Presumably each MAPKKK confers responsiveness to distinct stimuli. For example, activation of ERK1/2 by growth factors depends on the MAPKKK c-Raf, but other MAPKKKs may activate ERK1/2 in response to pro-inflammatory stimuli.

Interactions and regulation (reference wiring, genes placed by orthology):
- 3',5'-Cyclic AMP activates RAPGEF2 and PRKACB/134936590 [PKA].
- RAPGEF2 activates NRAS group (NRAS, RRAS, RRAS2, MRAS, 134966282 [KRAS]).
- NRAS group activates BRAF, RAF1 and ARAF.
- ARAF activates MAP2K1 and MAP2K2 by phosphorylation.
- MAP2K2 phosphorylates MAPK1.
- MAPK1 binds LAMTOR3.
- MAPK1 phosphorylates PLA2G4A, MKNK2/MKNK1, RPS6KA2 group (RPS6KA2, RPS6KA6, RPS6KA1, RPS6KA3), 134948249 [ELK1] and MYC.
- LAMTOR3 binds MAP2K1 and MAP2K2.
- MAP2K1 phosphorylates MAPK1.
- RAF1 phosphorylates MAP2K1 and MAP2K2.
- BRAF phosphorylates MAP2K1 and MAP2K2.
- PRKACB/134936590 [PKA] phosphorylates RAP1B.
- RAP1B activates BRAF.
- Diacylglycerol activates PRKCA/PRKCB/PRKCG and PRKACB/134936590 [PKA].
- PRKCA/PRKCB/PRKCG phosphorylates NRAS group and RAF1.
- CACNA1A group (CACNA1A, CACNA1B, CACNA1C, CACNA1D, CACNA1E, CACNA1F, CACNA1G, CACNA1H, CACNA1S, CACNA2D1, CACNA2D3, CACNG1, CACNG3, CACNG4, CACNG5, CACNG7) is linked to RASGRF1/RASGRF2 and RASGRP1/RASGRP2/RASGRP3 via Calcium cation.
- RASGRP1/RASGRP2/RASGRP3 activates NRAS group.
- RASGRF1/RASGRF2 activates NRAS group.
- FGF1 group (FGF1, FGF20, FGF7, FGF18, FGF16, FGF4, FGF3, FGF9, FGF10, FGF8, NGF, BDNF, NTF3, IGF1, PDGFA, PDGFC, VEGFC, HGF, ANGPT1, ANGPT2, EFNA2, EFNA3, EFNA5, NRTN) activates ERBB4 group (ERBB4, FGFR1, FGFR2, FGFR3, FGFR4, NTRK1, NTRK2, IGF1R, PDGFRA, FLT4, TEK, EPHA2).
- GNG12 activates RASA2.
- RASA2 inhibits NRAS group.
- SOS1/SOS2 binds GRB2.
- SOS1/SOS2 activates NRAS group.
- GRB2 binds ERBB4 group.
- NF1 inhibits NRAS group.
- RASA1 inhibits NRAS group.
- PTPN5/DUSP3 inhibits MAPK1 by dephosphorylation.
- DUSP1 group (DUSP1, DUSP4, DUSP7, DUSP5, DUSP6) inhibits MAPK1 by dephosphorylation.
- HSPA8/134949461 [HSPA1_6_8]/134949464 [HSPA1_6_8] inhibits MAPK10/135054957 [JNK].
- MAPK10/135054957 [JNK] binds CRKL/CRK.
- MAPK10/135054957 [JNK] phosphorylates JUN/FOS, JUND and 134948249 [ELK1].
- MAPK10/135054957 [JNK] inhibits NFATC1 by phosphorylation.
- PPP3CA group (PPP3CA, PPP3CC, PPP3R1, 135056411 [PPP3C]) dephosphorylates NFATC1.
- 134948249 [ELK1] induces expression of FOS.
- RAC1/CDC42/RAC2 activates PAK2.
- PAK2 phosphorylates MAP3K2/MAP3K3/134927404 [MAP3K3].
- MAP3K9/MAP3K10 phosphorylates MAP2K7.
- MAP2K7 phosphorylates MAPK10/135054957 [JNK].
- PPM1A inhibits MAP2K6, MAP2K7 and MAP2K4 by dephosphorylation.
- MAP2K4 binds CRKL/CRK, FLNA and ARRB2/134993818 [ARRB].
- MAP2K4 phosphorylates MAPK10/135054957 [JNK].
- MAP2K6 phosphorylates MAPK12 group (MAPK12, MAPK11, 134958425 [P38], 135041345 [P38]).
- MAPK12 group phosphorylates 134948249 [ELK1], MEF2C, MAPKAPK5, MAPKAPK2/MAPKAPK3 and RPS6KA4.
- MAPK8IP1 binds MAPK10/135054957 [JNK] and MAP2K7.
- DUSP4/DUSP7/DUSP5 inhibits MAPK10/135054957 [JNK] and MAPK12 group by dephosphorylation.
- MECOM inhibits MAPK10/135054957 [JNK].
- TRAF2 activates MAP3K5 and TAB1.
- TAB1 activates MAP3K7.
- MAP3K7 phosphorylates CHUK/IKBKB, MAP2K6 and NLK/134945763 [NLK].
- MAP3K5 phosphorylates MAP2K6.
- MAP3K20 phosphorylates MAP2K7.
- AKT2/134980552 [AKT] inhibits MAP3K5 and MAP2K4 by phosphorylation.
- PTPN5/DUSP3 inhibits MAPK10/135054957 [JNK] and MAPK12 group by dephosphorylation.
- GADD45A activates MAP3K4.
- MAP3K4 activates MAP2K6 by phosphorylation.
- TAB2 activates MAP3K7.
- TAOK1/TAOK3 activates MAP2K6 by phosphorylation.
- PPM1B inhibits MAP3K7 by dephosphorylation.
- PPP5C inhibits MAP3K5 by dephosphorylation.

Genes:
- NGF (135051194): nerve growth factor, beta [K02582]
- PRKCA (135056089): classical protein kinase C alpha type [K02677; EC 2.7.11.13]
- SOS1 (134910228): son of sevenless [K03099]
- SOS2 (134980694): son of sevenless [K03099]
- TRAF2 (134948282): TNF receptor-associated factor 2 [K03173; EC 2.3.2.27]
- NTRK1 (134980335): neurotrophic tyrosine kinase receptor type 1 [K03176; EC 2.7.10.1]
- 134949461: heat shock 70 kDa protein-like [K03283]
- 134949464: heat shock 70 kDa protein [K03283]
- HSPA8 (134966800): heat shock cognate 71 kDa protein [K03283]
- CACNA1A (134936196): voltage-dependent calcium channel P/Q type alpha-1A [K04344]
- 134936590: protein kinase A [K04345; EC 2.7.11.11]
- PRKACB (134957255): protein kinase A [K04345; EC 2.7.11.11]
- GNG12 (134957323): guanine nucleotide-binding protein G(I)/G(S)/G(O) subunit gamma-12 [K04347]
- PPP3CA (134910417): serine/threonine-protein phosphatase 2B catalytic subunit [K04348; EC 3.1.3.16]
- PPP3CC (134936645): serine/threonine-protein phosphatase 2B catalytic subunit [K04348; EC 3.1.3.16]
- 135056411: serine/threonine-protein phosphatase 2B catalytic subunit [K04348; EC 3.1.3.16]
- RASGRF1 (134931783): Ras-specific guanine nucleotide-releasing factor 1 [K04349]
- RASGRP1 (134980977): RAS guanyl-releasing protein 1 [K04350]
- RASA1 (135060173): Ras GTPase-activating protein 1 [K04352]
- BDNF (134968874): brain-derived neurotrophic factor [K04355]
- NTF3 (134933363): neurotrophin 3 [K04356]
- FGF20 (134924727): fibroblast growth factor [K04358]
- FGF7 (134932025): fibroblast growth factor [K04358]
- FGF18 (134933205): fibroblast growth factor [K04358]
- FGF16 (134948897): fibroblast growth factor [K04358]
- FGF4 (134968612): fibroblast growth factor [K04358]
- FGF3 (134969899): fibroblast growth factor [K04358]
- FGF9 (135002425): fibroblast growth factor [K04358]
- FGF10 (135056517): fibroblast growth factor [K04358]
- FGF8 (135058156): fibroblast growth factor [K04358]
- PDGFA (134945315): platelet-derived growth factor subunit A [K04359]
- NTRK2 (134894707): neurotrophic tyrosine kinase receptor type 2 [K04360; EC 2.7.10.1]
- FGFR1 (134936489): fibroblast growth factor receptor 1 [K04362; EC 2.7.10.1]
- PDGFRA (134925467): platelet-derived growth factor receptor alpha [K04363; EC 2.7.10.1]
- GRB2 (135055973): growth factor receptor-bound protein 2 [K04364]
- BRAF (134933620): B-Raf proto-oncogene serine/threonine-protein kinase [K04365; EC 2.7.11.1]
- RAF1 (134958289): RAF proto-oncogene serine/threonine-protein kinase [K04366; EC 2.7.11.1]
- MAP2K1 (134931826): mitogen-activated protein kinase kinase 1 [K04368; EC 2.7.12.2]
- MAP2K2 (134908386): mitogen-activated protein kinase kinase 2 [K04369; EC 2.7.12.2]
- LAMTOR3 (134910487): ragulator complex protein LAMTOR3 [K04370]
- MAPK1 (135070633): mitogen-activated protein kinase 1/3 [K04371; EC 2.7.11.24]
- MKNK2 (134907535): MAP kinase interacting serine/threonine kinase [K04372; EC 2.7.11.1]
- MKNK1 (134957535): MAP kinase interacting serine/threonine kinase [K04372; EC 2.7.11.1]
- RPS6KA2 (134910014): ribosomal protein S6 kinase alpha-1/2/3/6 [K04373; EC 2.7.11.1]
- RPS6KA6 (134949662): ribosomal protein S6 kinase alpha-1/2/3/6 [K04373; EC 2.7.11.1]
- RPS6KA1 (135039226): ribosomal protein S6 kinase alpha-1/2/3/6 [K04373; EC 2.7.11.1]
- RPS6KA3 (135049829): ribosomal protein S6 kinase alpha-1/2/3/6 [K04373; EC 2.7.11.1]
- 134948249: ETS domain-containing protein Elk-1 [K04375]
- MYC (134927177): Myc proto-oncogene protein [K04377]
- FOS (134981111): proto-oncogene protein c-fos [K04379]
- RAC1 (134945282): Ras-related C3 botulinum toxin substrate 1 [K04392]
- CDC42 (134966317): cell division control protein 42 [K04393]
- GADD45A (134957325): growth arrest and DNA-damage-inducible protein [K04402]
- TAB1 (134958127): TAK1-binding protein 1 [K04403]
- TAB2 (134909991): TAK1-binding protein 2 [K04404]
- MAP4K3 (134910233): mitogen-activated protein kinase kinase kinase kinase 3 [K04406; EC 2.7.11.1]
- NRK (134949028): mitogen-activated protein kinase kinase kinase kinase 4 [K04407; EC 2.7.11.1]
- MAP4K4 (135024136): mitogen-activated protein kinase kinase kinase kinase 4 [K04407; EC 2.7.11.1]
- PAK2 (134909118): p21-activated kinase 2 [K04410; EC 2.7.11.1]
- STK4 (135055466): serine/threonine kinase 4 [K04411]
- MAP3K9 (134980449): mitogen-activated protein kinase kinase kinase 9 [K04417; EC 2.7.11.25]
- MAP3K10 (134949210): mitogen-activated protein kinase kinase kinase 10 [K04418; EC 2.7.11.25]
- MAP3K2 (134944993): mitogen-activated protein kinase kinase kinase 2 [K04420; EC 2.7.11.25]
- 134927404: mitogen-activated protein kinase kinase kinase 3 [K04421; EC 2.7.11.25]
- MAP3K3 (135055441): mitogen-activated protein kinase kinase kinase 3 [K04421; EC 2.7.11.25]
- MAP3K20 (134944676): sterile alpha motif and leucine zipper containing kinase AZK [K04424; EC 2.7.11.25]
- MAP3K5 (134909952): mitogen-activated protein kinase kinase kinase 5 [K04426; EC 2.7.11.25]
- MAP3K7 (134909757): mitogen-activated protein kinase kinase kinase 7 [K04427; EC 2.7.11.25]
- MAP3K4 (134910001): mitogen-activated protein kinase kinase kinase 4 [K04428; EC 2.7.11.25]
- TAOK1 (135049924): thousand and one amino acid protein kinase [K04429; EC 2.7.11.1]
- TAOK3 (135064904): thousand and one amino acid protein kinase [K04429; EC 2.7.11.1]
- MAP2K4 (135056141): mitogen-activated protein kinase kinase 4 [K04430; EC 2.7.12.2]
- MAP2K7 (134936582): mitogen-activated protein kinase kinase 7 [K04431; EC 2.7.12.2]
- MAP2K6 (135056229): mitogen-activated protein kinase kinase 6 [K04433; EC 2.7.12.2]
- MAPK8IP1 (134968815): mitogen-activated protein kinase 8 interacting protein 1 [K04434]
- FLNA (134948439): filamin-A [K04437]
- CRKL (134884794): C-crk adapter molecule crk [K04438]
- CRK (135050000): C-crk adapter molecule crk [K04438]
- ARRB2 (134936051): beta-arrestin [K04439]
- 134993818: beta-arrestin [K04439]
- MAPK10 (134912034): mitogen-activated protein kinase 8/9/10 (c-Jun N-terminal kinase) [K04440; EC 2.7.11.24]
- 135054957: mitogen-activated protein kinase 8/9/10 (c-Jun N-terminal kinase) [K04440; EC 2.7.11.24]
- MAPK12 (134932595): p38 MAP kinase [K04441; EC 2.7.11.24]
- MAPK11 (134932597): p38 MAP kinase [K04441; EC 2.7.11.24]
- 134958425: p38 MAP kinase [K04441; EC 2.7.11.24]
- 135041345: p38 MAP kinase [K04441; EC 2.7.11.24]
- MAPKAPK5 (135065611): mitogen-activated protein kinase-activated protein kinase 5 [K04442; EC 2.7.11.1]
- MAPKAPK2 (135044080): mitogen-activated protein kinase-activated protein kinase 2 [K04443; EC 2.7.11.1]
- MAPKAPK3 (134958652): mitogen-activated protein kinase-activated protein kinase 3 [K04444; EC 2.7.11.1]
- NFATC1 (134928056): nuclear factor of activated T-cells, cytoplasmic 1 [K04446]
- JUN (134957390): transcription factor AP-1 [K04448]
- JUND (134909426): transcription factor jun-D [K04449]
- MEF2C (135060338): MADS-box transcription enhancer factor 2C [K04454]
- AKT2 (134949213): RAC serine/threonine-protein kinase [K04456; EC 2.7.11.1]
- 134980552: RAC serine/threonine-protein kinase [K04456; EC 2.7.11.1]
- PPM1A (134980783): protein phosphatase 1A [K04457; EC 3.1.3.16]
- DUSP4 (134914262): dual specificity protein phosphatase [K04459; EC 3.1.3.16, 3.1.3.48]
- DUSP7 (134958613): dual specificity protein phosphatase [K04459; EC 3.1.3.16, 3.1.3.48]
- DUSP5 (135056892): dual specificity protein phosphatase [K04459; EC 3.1.3.16, 3.1.3.48]
- PPP5C (134949679): serine/threonine-protein phosphatase 5 [K04460; EC 3.1.3.16]
- PPM1B (134910389): protein phosphatase 1B [K04461; EC 3.1.3.16]
- MECOM (134909393): [histone H3]-lysine9 N-methyltransferase (ecotropic virus integration site 1 protein) [K04462; EC 2.1.1.367]
- CHUK (135055052): inhibitor of nuclear factor kappa-B kinase subunit alpha [K04467; EC 2.7.11.10]
- 134945763: nemo like kinase [K04468; EC 2.7.11.24]
- NLK (135049983): nemo like kinase [K04468; EC 2.7.11.24]
- CACNA1B (134948096): voltage-dependent calcium channel N type alpha-1B [K04849]
- CACNA1C (134933836): voltage-dependent calcium channel L type alpha-1C [K04850]
- CACNA1D (134958302): voltage-dependent calcium channel L type alpha-1D [K04851]
- CACNA1E (134957696): voltage-dependent calcium channel R type alpha-1E [K04852]
- CACNA1F (134948535): voltage-dependent calcium channel L type alpha-1F [K04853]
- CACNA1G (135056016): voltage-dependent calcium channel T type alpha-1G [K04854]
- CACNA1H (134945532): voltage-dependent calcium channel T type alpha-1H [K04855]
- CACNA1S (135041800): voltage-dependent calcium channel L type alpha-1S [K04857]
- CACNA2D1 (134932480): voltage-dependent calcium channel alpha-2/delta-1 [K04858]
- CACNA2D3 (134958311): voltage-dependent calcium channel alpha-2/delta-3 [K04860]
- CACNG1 (135056087): voltage-dependent calcium channel gamma-1 [K04866]
- CACNG3 (134945452): voltage-dependent calcium channel gamma-3 [K04868]
- CACNG4 (135057920): voltage-dependent calcium channel gamma-4 [K04869]
- CACNG5 (135056088): voltage-dependent calcium channel gamma-5 [K04870]
- CACNG7 (134966200): voltage-dependent calcium channel gamma-7 [K04872]
- ERBB4 (134944519): receptor tyrosine-protein kinase erbB-4 [K05085; EC 2.7.10.1]
- IGF1R (134931880): insulin-like growth factor 1 receptor [K05087; EC 2.7.10.1]
- FGFR2 (135056533): fibroblast growth factor receptor 2 [K05093; EC 2.7.10.1]
- FGFR3 (134928856): fibroblast growth factor receptor 3 [K05094; EC 2.7.10.1]
- FGFR4 (134933015): fibroblast growth factor receptor 4 [K05095; EC 2.7.10.1]
- FLT4 (134933380): FMS-like tyrosine kinase 4 [K05097; EC 2.7.10.1]
- EPHA2 (134965740): Eph receptor A2 [K05103; EC 2.7.10.1]
- TEK (134898474): endothelial-specific receptor tyrosine kinase [K05121; EC 2.7.10.1]
- VEGFC (134922412): vascular endothelial growth factor C/D [K05449]
- PDGFC (134920038): platelet derived growth factor C/D [K05450]
- IGF1 (134932933): insulin-like growth factor 1 [K05459]
- HGF (134932482): hepatocyte growth factor [K05460]
- EFNA2 (134901691): ephrin-A [K05462]
- EFNA3 (134980035): ephrin-A [K05462]
- EFNA5 (135061826): ephrin-A [K05462]
- ANGPT1 (134928600): angiopoietin 1 [K05465]
- ANGPT2 (134909622): angiopoietin 2 [K05466]
- PPP3R1 (134910408): serine/threonine-protein phosphatase 2B regulatory subunit [K06268]
- IKBKB (134936619): inhibitor of nuclear factor kappa-B kinase subunit beta [K07209; EC 2.7.11.10]
- 134966282: GTPase KRas [K07827]
- NRAS (135047247): GTPase NRas [K07828]
- RRAS (134966093): Ras-related protein R-Ras2 [K07830]
- RRAS2 (134970412): Ras-related protein R-Ras2 [K07830]
- MRAS (134945004): Ras-related protein M-Ras [K07831]
- RAP1B (134932781): Ras-related protein Rap-1B [K07836]
- RAC2 (134958211): Ras-related C3 botulinum toxin substrate 2 [K07860]
- RAPGEF2 (134919619): Rap guanine nucleotide exchange factor 2 [K08018]
- NF1 (135026803): neurofibromin 1 [K08052]
- RASA2 (134909139): Ras GTPase-activating protein 2 [K08053]
- ARAF (134948257): A-Raf proto-oncogene serine/threonine-protein kinase [K08845; EC 2.7.11.1]
- RASGRF2 (135059598): Ras-specific guanine nucleotide-releasing factor 2 [K12326]
- RASGRP2 (134969326): RAS guanyl-releasing protein 2 [K12361]
- RASGRP3 (134910202): RAS guanyl-releasing protein 3 [K12362]
- TGFB2 (134910748): transforming growth factor beta-2 [K13376]
- PLA2G4A (134957965): cytosolic phospholipase A2 [K16342; EC 3.1.1.4]
- RPS6KA4 (134969220): ribosomal protein S6 kinase alpha-4 [K16510; EC 2.7.11.1]
- DUSP3 (135055725): dual specificity protein phosphatase 3 [K17614; EC 3.1.3.16, 3.1.3.48]
- PTPN5 (134970348): tyrosine-protein phosphatase non-receptor type 5 [K18018; EC 3.1.3.48]
- FGF1 (134933149): fibroblast growth factor 1 [K18496]
- PRKCB (134945451): classical protein kinase C beta type [K19662; EC 2.7.11.13]
- PRKCG (134966201): classical protein kinase C gamma type [K19663; EC 2.7.11.13]
- DUSP1 (134933103): dual specificity protein phosphatase 1 [K21278; EC 3.1.3.16, 3.1.3.48]
- DUSP6 (134932856): dual specificity protein phosphatase 6 [K21946; EC 3.1.3.16, 3.1.3.48]
- NRTN (134909619): neurturin [K25414]
